RNA polymerase - Arvicanthis niloticus (African grass rat)
KEGG pathway anu03020
Organism: Arvicanthis niloticus (African grass rat) (Eukaryotes > Animals > Mammals > Rodents)
Genes are placed on KEGG's reference pathway by orthology. The organism may not use every step.
Class: Genetic Information Processing > Transcription

Genes
Polr1a (117715238): DNA-directed RNA polymerase I subunit RPA1 [K02999; EC 2.7.7.6]
Polr1h (117724230): DNA-directed RNA polymerase I subunit RPA12 [K03000]
Polr1b (117704166): DNA-directed RNA polymerase I subunit RPA2 [K03002; EC 2.7.7.6]
Polr1f (117717017): DNA-directed RNA polymerase I subunit RPA43 [K03004]
Polr1e (117708496): DNA-directed RNA polymerase I subunit RPA49 [K03005]
Polr2a (117710205): DNA-directed RNA polymerase II subunit RPB1 [K03006; EC 2.7.7.6]
Polr2l (117709139): DNA-directed RNA polymerases I, II, and III subunit RPABC5 [K03007]
Polr2j (117697763): DNA-directed RNA polymerase II subunit RPB11-a [K03008]
Polr2j (143437923): DNA-directed RNA polymerase II subunit RPB11 [K03008]
Polr2k (117718861): DNA-directed RNA polymerases I, II, and III subunit RPABC4 isoform X1 [K03009]
117723443: DNA-directed RNA polymerases I, II, and III subunit RPABC4-like [K03009]
Polr2b (117713110): DNA-directed RNA polymerase II subunit RPB2 [K03010; EC 2.7.7.6]
Polr2c (117723139): DNA-directed RNA polymerase II subunit RPB3 isoform X1 [K03011]
Polr2d (117720207): DNA-directed RNA polymerase II subunit RPB4 [K03012]
Polr2e (117696840): DNA-directed RNA polymerases I, II, and III subunit RPABC1 [K03013]
Polr2e (143435866): DNA-directed RNA polymerases I, II, and III subunit RPABC1 [K03013]
Polr2f (117718945): DNA-directed RNA polymerases I, II, and III subunit RPABC2 [K03014]
Polr2g (117713465): DNA-directed RNA polymerase II subunit RPB7 [K03015]
Polr2h (117717821): DNA-directed RNA polymerases I, II, and III subunit RPABC3 isoform X1 [K03016]
Polr2i (117696323): DNA-directed RNA polymerase II subunit RPB9 [K03017]
Polr3a (117705404): DNA-directed RNA polymerase III subunit RPC1 [K03018; EC 2.7.7.6]
Polr3k (117703083): DNA-directed RNA polymerase III subunit RPC11 [K03019]
143438231: DNA-directed RNA polymerases I and III subunit RPAC2 [K03020]
Polr3b (143435982): DNA-directed RNA polymerase III subunit RPC2 [K03021; EC 2.7.7.6]
Polr3h (117718766): DNA-directed RNA polymerase III subunit RPC8 [K03022]
Polr3c (117707844): DNA-directed RNA polymerase III subunit RPC3 [K03023]
Polr3g (117700611): DNA-directed RNA polymerase III subunit RPC7 [K03024]
Polr3gl (117706600): DNA-directed RNA polymerase III subunit RPC7 [K03024]
Polr3f (117702965): DNA-directed RNA polymerase III subunit RPC6 [K03025]
Polr3d (117706145): DNA-directed RNA polymerase III subunit RPC4 [K03026]
Polr1c (117722219): DNA-directed RNA polymerases I and III subunit RPAC1 [K03027]
Polr3e (117704420): DNA-directed RNA polymerase III subunit RPC5 [K14721]
Polr2m (117699734): protein GRINL1A [K21987]
Polr2m (143439742): DNA-directed RNA polymerase II subunit GRINL1A [K21987]
Crcp (143437848): DNA-directed RNA polymerase III subunit RPC9 [K25304]
Polr1g (117693830): DNA-directed RNA polymerase I subunit RPA34 [K25436]
